Vitamin B6 metabolism - Epargyreus clarus
KEGG pathway eclr00750
Organism: Epargyreus clarus (Eukaryotes > Animals > Insects > Lepidoptera)
Derived from the reference map by orthology, which does not show that the pathway is active here.
Only part of this genome's gene assignments is listed here.
Class: Metabolism > Metabolism of cofactors and vitamins

## Reactions
  2-Oxo-3-hydroxy-4-phosphobutanoate <=> O-Phospho-4-hydroxy-L-threonine. O-Phospho-4-hydroxy-L-threonine + 2-Oxoglutarate <=> 2-Oxo-3-hydroxy-4-phosphobutanoate + L-Glutamate (R05085, EC 2.6.1.52). Catalysed by phosphoserine aminotransferase: Psat1 (140750344).
  Pyridoxine phosphate => Pyridoxal phosphate. Pyridoxine phosphate + Oxygen <=> Hydrogen peroxide + Pyridoxal phosphate (R00278, EC 1.4.3.5). Catalysed by pyridoxamine 5'-phosphate oxidase: Pnpo (140757332).
  Pyridoxal => Pyridoxal phosphate. ATP + Pyridoxal <=> ADP + Pyridoxal phosphate (R00174, EC 2.7.1.35). Catalysed by pyridoxine kinase: Pdxk (140757456).
  Pyridoxal phosphate => Pyridoxal. Pyridoxal phosphate + H2O <=> Pyridoxal + Orthophosphate (R00173, EC 3.1.3.74). Catalysed by pyridoxal phosphate phosphatase PHOSPHO2: 140752794.
  Pyridoxine <=> Pyridoxal. Pyridoxine + Oxygen <=> Pyridoxal + Hydrogen peroxide (R01711, EC 1.4.3.5). Catalysed by pyridoxamine 5'-phosphate oxidase: Pnpo.
  Pyridoxine => Pyridoxine phosphate. ATP + Pyridoxine <=> ADP + Pyridoxine phosphate (R01909, EC 2.7.1.35). Catalysed by pyridoxine kinase: Pdxk.
  Pyridoxine phosphate => Pyridoxine. Pyridoxine + Orthophosphate <=> Pyridoxine phosphate + H2O (R01911, EC 3.1.3.74). Catalysed by pyridoxal phosphate phosphatase PHOSPHO2: 140752794.
  Pyridoxamine phosphate => Pyridoxal phosphate. Pyridoxamine phosphate + H2O + Oxygen <=> Pyridoxal phosphate + Ammonia + Hydrogen peroxide (R00277, EC 1.4.3.5). Catalysed by pyridoxamine 5'-phosphate oxidase: Pnpo.
  Pyridoxamine <=> Pyridoxal. Pyridoxamine + H2O + Oxygen <=> Pyridoxal + Ammonia + Hydrogen peroxide (R01710, EC 1.4.3.5). Catalysed by pyridoxamine 5'-phosphate oxidase: Pnpo.
  Pyridoxamine => Pyridoxamine phosphate. ATP + Pyridoxamine <=> ADP + Pyridoxamine phosphate (R02493, EC 2.7.1.35). Catalysed by pyridoxine kinase: Pdxk.
  Pyridoxamine phosphate => Pyridoxamine. Pyridoxamine + Orthophosphate <=> Pyridoxamine phosphate + H2O (R02494, EC 3.1.3.74). Catalysed by pyridoxal phosphate phosphatase PHOSPHO2: 140752794.
